Pyridoxine 5'-phosphate biosynthesis in Streptomyces pristinaespiralis ATCC 25486

Class: Cofactor biosynthesis. Proteins placed by automatic annotation (unreviewed entries).

Sub-pathway: pyridoxine 5'-phosphate from D-erythrose 4-phosphate
Step 3 of 5: phosphoserine transaminase (EC 2.6.1.52). Genes: serC (SSDG_06648, D6X5J1)
  O-phospho-L-serine + 2-oxoglutarate = 3-phosphooxypyruvate + L-glutamate [RHEA:14329]
  4-(phosphooxy)-L-threonine + 2-oxoglutarate = (R)-3-hydroxy-2-oxo-4-phosphooxybutanoate + L-glutamate [RHEA:16573]
